Pathway: Glycosylphosphatidylinositol (GPI)-anchor biosynthesis - Tarenaya hassleriana (spider flower)
KEGG pathway thj00563
Organism: Tarenaya hassleriana (spider flower) (Eukaryotes > Plants > Eudicots > Caper family)
Genes are placed on KEGG's reference pathway by orthology. The organism may not use every step.
Class: Metabolism > Glycan biosynthesis and metabolism

Cell surface proteins can be attached to the cell membrane via the glycolipid structure called glycosylphosphatidylinositol (GPI) anchor. Hundreds of GPI-anchored proteins have been identified in many eukaryotes ranging from protozoa and fungi to mammals. All protein-linked GPI anchors share a common core structure, characterized by the substructure Man (a1-4) GlcN (a1-6) myo-inositol-1P-lipid. Biosynthesis of GPI anchors proceeds in three stages: (i) preassembly of a GPI precursor in the ER membrane, (ii) attachment of the GPI to the C-terminus of a newly synthesized protein in the lumen of the ER, and (iii) lipid remodeling and/or carbohydrate side-chain modifications in the ER and the Golgi. Defects of GPI anchor biosynthesis gene result in a genetic disorder, paroxysmal nocturnal hemoglobinuria.

## GPI-anchor biosynthesis, core oligosaccharide (module M00065, partly present)
1) 1-Phosphatidyl-D-myo-inositol => (GlcNAc)1 (Ino-P)1. UDP-N-acetyl-D-glucosamine + 1-Phosphatidyl-D-myo-inositol <=> UDP + G00143 (R05916, EC 2.4.1.198). Catalysed by phosphatidylinositol N-acetylglucosaminyltransferase subunit A: 104799510; phosphatidylinositol N-acetylglucosaminyltransferase subunit H: 104819716; phosphatidylinositol N-acetylglucosaminyltransferase subunit C: 104798565; phosphatidylinositol N-acetylglucosaminyltransferase subunit Q: 104824423; phosphatidylinositol N-acetylglucosaminyltransferase subunit P: 104810012; dolichol phosphate-mannose biosynthesis regulatory protein: 104808763, 104804589.
2) (GlcNAc)1 (Ino-P)1 => (GlcN)1 (Ino-P)1. G00143 + H2O <=> G00144 + Acetate (R05917, EC 3.5.1.89). Catalysed by N-acetylglucosaminylphosphatidylinositol deacetylase: 104822320.
3) (GlcN)1 (Ino-P)1 => (GlcN)1 (Ino(acyl)-P)1. G00144 + Palmitoyl-CoA <=> G00145 + CoA (R05918, EC 2.3.-.-). Catalysed by glucosaminylphosphatidylinositol acyltransferase: 104812834.
4) (GlcN)1 (Ino(acyl)-P)1 => (GlcN)1 (Ino(acyl)-P)1 (Man)1. Dolichyl phosphate D-mannose + G00145 <=> Dolichyl phosphate + G00146 (R05919, EC 2.4.1.-). Catalysed by GPI mannosyltransferase 1 subunit M: 104799567; GPI mannosyltransferase 1 subunit X: 104806696.
5) (GlcN)1 (Ino(acyl)-P)1 (Man)1 <=> (GlcN)1 (Ino(acyl)-P)1 (Man)2. G00146 + Dolichyl phosphate D-mannose <=> G13128 + Dolichyl phosphate (R12350, EC 2.4.1.-). Catalysed by GPI mannosyltransferase 2: 104811063.
6) (GlcN)1 (Ino(acyl)-P)1 (Man)2 <=> (GlcN)1 (Ino(acyl)-P)1 (Man)2 (EtN)1 (P)1. G13128 + Phosphatidylethanolamine <=> G00148 + 1,2-Diacyl-sn-glycerol (R12351, EC 2.7.-.-). Catalysed by GPI ethanolamine phosphate transferase 1: 104821073.
7) (GlcN)1 (Ino(acyl)-P)1 (Man)2 (EtN)1 (P)1 => (GlcN)1 (Ino(acyl)-P)1 (Man)3 (EtN)1 (P)1. Dolichyl phosphate D-mannose + G00148 <=> Dolichyl phosphate + G00149 (R05922, EC 2.4.1.-). Catalysed by GPI mannosyltransferase 3: 104819083.
8) (GlcN)1 (Ino(acyl)-P)1 (Man)3 (EtN)1 (P)1 => (GlcN)1 (Ino(acyl)-P)1 (Man)3 (EtN)2 (P)2. Phosphatidylethanolamine + G00149 <=> 1,2-Diacyl-sn-glycerol + G13044 (R08107, EC 2.7.-.-). Catalysed by GPI ethanolamine phosphate transferase 2/3 subunit F: 104808174, 104812419; GPI ethanolamine phosphate transferase 3 subunit O: 104820866.
9) (GlcN)1 (Ino(acyl)-P)1 (Man)3 (EtN)2 (P)2 => (GlcN)1 (Ino(acyl)-P)1 (Man)3 (EtN)3 (P)3. Phosphatidylethanolamine + G13044 <=> 1,2-Diacyl-sn-glycerol + G13152 (R12702, EC 2.7.-.-). Catalysed by GPI ethanolamine phosphate transferase 2/3 subunit F: 104808174, 104812419; ethanolamine phosphate transferase 2 subunit G: 104824911.

## GPI-anchor remodeling (module M00983, partly present)
1) C22970 => C22971. C22970 + H2O <=> C22971 + Hexadecanoic acid (R13398, EC 3.-.-.-). Catalysed by GPI inositol-deacylase: 104805347.
2) C22971 => C22963. C22971 + H2O <=> C22963 + Ethanolamine phosphate (R13399, EC 3.1.-.-). Catalysed by ethanolamine phosphate phosphodiesterase: 104822767, 104803433.
3) C22963 => C22964. C22963 + H2O <=> C22964 + Unsaturated fatty acid (R13394, EC 3.1.1.-). Catalysed by post-GPI attachment to proteins factor 3: 104801914, 104812358.
4) C22964 => C22965. Reaction R13396. No gene is listed for this step.

## Further reactions
  (GlcN)1 (Ino(acyl)-P)1 (Man)4 (EtN)1 (P)1 + Phosphatidylethanolamine => (GlcN)1 (Ino(acyl)-P)1 (Man)4 (EtN)2 (P)2. Phosphatidylethanolamine + G00140 <=> 1,2-Diacyl-sn-glycerol + G00141 (R05923, EC 2.7.-.-). Catalysed by GPI ethanolamine phosphate transferase 2/3 subunit F: 104808174, 104812419; GPI ethanolamine phosphate transferase 3 subunit O: 104820866.
  (GlcN)1 (Ino(acyl)-P)1 (Man)4 (EtN)2 (P)2 + Phosphatidylethanolamine => (GlcN)1 (Ino(acyl)-P)1 (Man)4 (EtN)3 (P)3. Phosphatidylethanolamine + G00141 <=> 1,2-Diacyl-sn-glycerol + G00151 (R05924, EC 2.7.-.-). Catalysed by GPI ethanolamine phosphate transferase 2/3 subunit F: 104808174, 104812419; ethanolamine phosphate transferase 2 subunit G: 104824911.
  C22972 => Hexadecanoic acid + C22966. C22972 + H2O <=> C22966 + Hexadecanoic acid (R12687, EC 3.-.-.-). Catalysed by GPI inositol-deacylase: 104805347.

## Other genes on the map
  104824726: glycosylphosphatidylinositol anchor attachment 1 protein [K05289]
  104808029: putative GPI-anchor transamidase isoform X1 [K05290]
  104818968: GPI transamidase component PIG-S [K05291]
  104802665: GPI transamidase component PIG-T-like isoform X1 [K05292]
  104818965: GPI transamidase component PIG-T-like isoform X1 [K05292]
  104818186: phosphatidylinositol glycan anchor biosynthesis class U protein [K05293]
